Glycine biosynthesis in Oxalicibacterium faecigallinarum

Class: Amino-acid biosynthesis. Proteins placed by automatic annotation (unreviewed entries).

Sub-pathway: glycine from L-serine
Step 1 of 1: glycine hydroxymethyltransferase (EC 2.1.2.1). Genes: glyA1 (GCM10008066_00920, A0A8J3F0T0)
  (6R)-5,10-methylene-5,6,7,8-tetrahydrofolate + glycine + H2O = (6S)-5,6,7,8-tetrahydrofolate + L-serine [RHEA:15481]
